One subsystem of Path2Models BMID000000140997, a genome-scale metabolic model of Accumulibacter phosphatis (strain UW-1): 3 reactions and 6 genes.
The model assigns no subsystems; reactions are grouped by the KEGG pathway of their KEGG reaction, so a group may be only a fragment of its pathway. Arrows are two-way because the pipeline did not curate directions.

- 15(S)-HPETE(1-) + 2 glutathione <-> glutathione disulfide(2-) + H2O + 15(S)-HETE(1-) in the intracellular. Glutathione: 15-HPETE oxidoreductase (EC 1.11.1.9), encoded by CAP2UW1_1957 or CAP2UW1_3961.
- 2 glutathione + 5(S)-HPTE <-> glutathione disulfide(2-) + H2O + 5-hydroxy-6E,8Z,11Z,14Z-icosatetraenoate in the intracellular. Glutathione: 5-HPETE oxidoreductase (EC 1.11.1.9), encoded by CAP2UW1_1957 or CAP2UW1_3961.
- H(+) + an L-amino acid + leukotriene C4 <-> 5-L-glutamyl amino acid + leukotriene D4 in the intracellular. (5-Glutamyl)-peptide:amino-acid 5-glutamyltransferase (EC 2.3.2.2), encoded by CAP2UW1_0230 or CAP2UW1_1179 or MetaCyc_GHXL_232_MONOMER or MetaCyc_GHXL_1187_MONOMER.

Subsystem: Arachidonic acid metabolism